Fructose and mannose metabolism in Lachnospiraceae nov ERR2230144
Subsystem of AGORA2 Lachnospiraceae nov ERR2230144, a genome-scale metabolic model of Lachnospiraceae nov ERR2230144, version 2.01. It holds 3 reactions and 5 genes.
Reactions are grouped by the subsystem they have in other AGORA2 strains.

reaction | equation | compartment | EC | gene rule | PMID
FBA2: D-Fructose 1-Phosphate D-Glyceraldehyde-3-Phosphate-Lyase | D-Fructose 1-phosphate <=> Dihydroxyacetone phosphate + D-Glyceraldehyde | cytoplasm | 4.1.2.13 | ERR2230144.contigs.RAST.CDS.2544 | -
SBTD_D2: D-Sorbitol Dehydrogenase (D-Fructose Producing) | NAD+ + D-glucitol => D-Fructose + H+ + NADH | cytoplasm | 1.1.1.14, 1.1.1.15 | ERR2230144.contigs.RAST.CDS.1249 | -
HEX7: Hexokinase (D-Fructose:ATP) | ATP + D-Fructose => ADP + D-Fructose 6-phosphate + H+ | cytoplasm | 2.7.1.1, 2.7.1.4 | ERR2230144.contigs.RAST.CDS.2056 or ERR2230144.contigs.RAST.CDS.2696 or ERR2230144.contigs.RAST.CDS.2691 | -